# Protein biosynthesis > organelle machinery > mitochondrial ribosome biogenesis > small ribosomal subunit proteome > component uS15m

Organism: Manihot esculenta
Source: MapMan bin assignment (MapMan store resource 540)

Genes assigned to this bin (1):
- LOC110613882 (uncharacterized LOC110613882)

Identifier: 17.6.1.3.14
Parent bin: Protein biosynthesis > organelle machinery > mitochondrial ribosome biogenesis > small ribosomal subunit proteome
